3',5'-cyclic AMP degradation in Pelusios castaneus

Class: Purine metabolism. Proteins placed by automatic annotation (unreviewed entries).

Sub-pathway: AMP from 3',5'-cyclic AMP
Step 1 of 1: 3',5'-cyclic-AMP phosphodiesterase (EC 3.1.4.53). Genes: ENSPCEG00000001299.1 (A0A8C8R7Z2), ENSPCEG00000001340.1 (A0A8C8R819), ENSPCEG00000008094.1 (A0A8C8RV30), ENSPCEG00000011587.1 (A0A8C8S541), ENSPCEG00000011624.1 (A0A8C8S6K1), ENSPCEG00000014054.1 (A0A8C8S9W8), ENSPCEG00000008161.1 (A0A8C8VID0)
  3',5'-cyclic AMP + H2O = AMP + H(+) [RHEA:25277]

Not placed at a step:
Other members. Genes: ENSPCEG00000019062.1 (A0A8C8SUX9)
